L-cysteine biosynthesis VII (from S-sulfo-L-cysteine) in Paragemmobacter aquarius
Subsystem of Gemmobacter-aquarius (paromita98/RECONSTRUCTION-OF-GENOME-SCALE-METABOLIC-MODEL), a genome-scale metabolic model of Paragemmobacter aquarius. It holds 4 reactions and 1 gene.

- Acetyl-CoA + L-Serine → CoA + O-Acetyl-L-serine in the cytosol. acetyl-CoA:L-serine O-acetyltransferase (EC 2.3.1.30), encoded by NZ_CP028918_1_2252175_2251411.
- 2 GSH + Insulin ⇌ Oxidized glutathione + Insulin dithiol in the cytosol. Glutathione:protein-disulfide oxidoreductase (EC 1.8.4.2), no gene assigned.
- Oxidized glutathione + Protein dithiol ⇌ 2 GSH + Protein disulfide in the cytosol. Glutathione:protein-disulfide oxidoreductase (EC 1.8.4.2), no gene assigned.
- 2 GSH + glutaredoxin (oxidized) ⇌ Oxidized glutathione + glutaredoxin (reduced) in the cytosol. glutaredoxin reductase (EC 1.8.4.2), no gene assigned.